A KEGG organism pathway
Organism: Macaca thibetana thibetana (Pere David's macaque) (Eukaryotes > Animals > Mammals > Primates)
Genes are placed on KEGG's reference pathway by orthology. The organism may not use every step.

## Reaction sequence 1
1. Propanoyl-CoA => (S)-Methylmalonyl-CoA. ATP + Propanoyl-CoA + HCO3- <=> ADP + Orthophosphate + (S)-Methylmalonyl-CoA (R01859, EC 6.4.1.3). Catalysed by propionyl-CoA carboxylase alpha subunit: PCCA (126940198); propionyl-CoA carboxylase beta subunit: PCCB (126948147).
2. (S)-Methylmalonyl-CoA => (R)-Methylmalonyl-CoA. (R)-Methylmalonyl-CoA <=> (S)-Methylmalonyl-CoA (R02765, EC 5.1.99.1). Catalysed by methylmalonyl-CoA/ethylmalonyl-CoA epimerase: MCEE (126934080).
3. (R)-Methylmalonyl-CoA <=> Succinyl-CoA (R00833, EC 5.4.99.2). Catalysed by methylmalonyl-CoA mutase: MMUT (126951947).

## Reaction sequence 2 (genes listed for only part of it)
1. D-Ribulose 1,5-bisphosphate => 2-Phosphoglycolate + 3-Phospho-D-glycerate. Reaction R03140. No gene is listed for this step.
2. 2-Phosphoglycolate => Glycolate. 2-Phosphoglycolate + H2O <=> Glycolate + Orthophosphate (R01334, EC 3.1.3.18). Catalysed by phosphoglycolate phosphatase: PGP (126944696).
3. Glycolate + Oxygen <=> Glyoxylate + Hydrogen peroxide (R00475, EC 1.1.3.15). Catalysed by (S)-2-hydroxy-acid oxidase: HAO1 (126929042), HAO2 (126931083).
4. Hydrogen peroxide => Oxygen. 2 Hydrogen peroxide <=> Oxygen + 2 H2O (R00009, EC 1.11.1.6). Catalysed by catalase: CAT (126936228).
5. From the product of step 3: Glyoxylate + L-Glutamate => 2-Oxoglutarate + Glycine. Glycine + 2-Oxoglutarate <=> Glyoxylate + L-Glutamate (R00372, EC 2.6.1.44). Catalysed by alanine-glyoxylate transaminase / (R)-3-amino-2-methylpropionate-pyruvate transaminase: AGXT2 (126956688); alanine-glyoxylate transaminase / serine-glyoxylate transaminase / serine-pyruvate transaminase: AGXT (126932817).
Alternative to step 5: Glyoxylate => Glycine. L-Alanine + Glyoxylate <=> Pyruvate + Glycine (R00369, EC 2.6.1.44). Catalysed by alanine-glyoxylate transaminase / (R)-3-amino-2-methylpropionate-pyruvate transaminase: AGXT2; alanine-glyoxylate transaminase / serine-glyoxylate transaminase / serine-pyruvate transaminase: AGXT.
6. Glycine => L-Serine. 5,10-Methylenetetrahydrofolate + Glycine + H2O <=> Tetrahydrofolate + L-Serine (R00945, EC 2.1.2.1). Catalysed by glycine hydroxymethyltransferase: SHMT2 (126930381), SHMT1 (126939038), 126949019.
7. L-Serine + Glyoxylate <=> Hydroxypyruvate + Glycine (R00588, EC 2.6.1.45). Catalysed by alanine-glyoxylate transaminase / serine-glyoxylate transaminase / serine-pyruvate transaminase: AGXT.
8. Hydroxypyruvate => D-Glycerate. D-Glycerate + NAD+ <=> Hydroxypyruvate + NADH + H+ (R01388, EC 1.1.1.81). Catalysed by glyoxylate/hydroxypyruvate reductase: GRHPR (126938074). Alternatively: D-Glycerate + NADP+ <=> Hydroxypyruvate + NADPH + H+ (R01392, EC 1.1.1.79, 1.1.1.81). Catalysed by glyoxylate/hydroxypyruvate reductase: GRHPR.
9. D-Glycerate => 3-Phospho-D-glycerate. Reaction R01514. No gene is listed for this step.
10. From the product of step 7: Glycine => Ammonia. Glycine + Tetrahydrofolate + NAD+ <=> 5,10-Methylenetetrahydrofolate + Ammonia + CO2 + NADH + H+ (R01221, EC 1.4.1.27). Catalysed by glycine cleavage system P protein (glycine dehydrogenase): GLDC (126937875); dihydrolipoyl dehydrogenase: DLD (126951226); glycine cleavage system T protein (aminomethyltransferase): AMT (126948696); glycine cleavage system H protein: 126942104, GCSH (126943980).

## Reaction sequence 3 (genes listed for only part of it)
1. Acetyl-CoA + Oxaloacetate <=> Citrate. Citrate + CoA <=> Acetyl-CoA + H2O + Oxaloacetate (R00351, EC 2.3.3.1). Catalysed by citrate synthase: CS (126931213).
2. Citrate <=> cis-Aconitate. Citrate <=> cis-Aconitate + H2O (R01325, EC 4.2.1.3). Catalysed by aconitate hydratase: ACO1 (126937385), ACO2 (126963576).
3. cis-Aconitate <=> Isocitrate. Isocitrate <=> cis-Aconitate + H2O (R01900, EC 4.2.1.3). Catalysed by aconitate hydratase: ACO1, ACO2.
4. Isocitrate => Glyoxylate. Reaction R00479. No gene is listed for this step.
5. Acetyl-CoA + Glyoxylate => (S)-Malate. Reaction R00472 or R00473 then R10612. No gene is listed for this step.
6. (S)-Malate <=> Oxaloacetate. (S)-Malate + NAD+ <=> Oxaloacetate + NADH + H+ (R00342, EC 1.1.1.37). Catalysed by malate dehydrogenase: MDH1 (126933605); malate dehydrogenase: MDH2 (126950379).

## Further reactions
Acetyl-CoA => Acetoacetyl-CoA. 2 Acetyl-CoA <=> CoA + Acetoacetyl-CoA (R00238, EC 2.3.1.9). Catalysed by acetyl-CoA C-acetyltransferase: ACAT1 (126936205), ACAT2 (126953659), 126955138.
(2S)-Ethylmalonyl-CoA <=> (2R)-Ethylmalonyl-CoA (R09979, EC 5.1.99.1). Catalysed by methylmalonyl-CoA/ethylmalonyl-CoA epimerase: MCEE.
Glycolate <=> Glyoxylate. Glycolate + NADP+ <=> Glyoxylate + NADPH + H+ (R00465, EC 1.1.1.79). Catalysed by glyoxylate/hydroxypyruvate reductase: GRHPR.
L-Glutamate => L-Glutamine. ATP + L-Glutamate + Ammonia <=> ADP + Orthophosphate + L-Glutamine (R00253, EC 6.3.1.2). Catalysed by glutamine synthetase: GLUL (126940476).
Hydroxypyruvate <=> 2-Hydroxy-3-oxopropanoate (R01394, EC 5.3.1.22). Catalysed by hydroxypyruvate isomerase: HYI (126960586).
D-Glycerate => 2-Phospho-D-glycerate. D-Glycerate + ATP <=> 2-Phospho-D-glycerate + ADP (R08572, EC 2.7.1.165). Catalysed by glycerate 2-kinase: GLYCTK (126948668).
Acetate => Acetyl-CoA. ATP + Acetate + CoA <=> AMP + Diphosphate + Acetyl-CoA (R00235, EC 6.2.1.1). Catalysed by acetyl-CoA synthetase: ACSS1 (126929292), ACSS2 (126964189).
4-Hydroxy-2-oxoglutarate <=> Pyruvate + Glyoxylate (R00470, EC 4.1.3.16). Catalysed by 4-hydroxy-2-oxoglutarate aldolase: HOGA1 (126962086).
N-Formylderivatives => Formate. L-Formylkynurenine + H2O <=> Formate + L-Kynurenine (R01959, EC 3.5.1.9). Catalysed by arylformamidase: AFMID (126939218).

## Compounds on the reference map, across all species
Oxygen; CO2; Ammonia; Pyruvate; Acetyl-CoA; L-Glutamate; 2-Oxoglutarate; Hydrogen peroxide; Acetate; Oxaloacetate; Glycine; Succinate; Glyoxylate; L-Aspartate; Formate; L-Glutamine; L-Serine; Succinyl-CoA; Propanoyl-CoA; Glycerone phosphate; Butanoyl-CoA; (S)-Malate; Citrate; Glycolate; Hydroxypyruvate; 3-Phospho-D-glycerate; Oxalate; D-Glycerate; Glycolaldehyde; Isocitrate; Oxalyl-CoA; Acetoacetyl-CoA; cis-Aconitate; meso-Tartaric acid; 2-Phospho-D-glycerate; (S)-Methylmalonyl-CoA; Formyl-CoA; Crotonoyl-CoA; Pentanoyl-CoA; (R,R)-Tartaric acid; Dihydroxyfumarate; 2-Phosphoglycolate; 4-Hydroxy-2-oxoglutarate; 2-Hydroxy-3-oxopropanoate; D-Ribulose 1,5-bisphosphate; (R)-Methylmalonyl-CoA; Ethylene glycol; Mesaconate; 3-Ethylmalate; 3-Oxalomalate; 3-Propylmalate; Formyl phosphate; 2-Hydroxy-3-oxoadipate; 2-Hydroxy-3-oxosuccinate; trans-2,3-Epoxysuccinate; (R)-3-Hydroxybutanoyl-CoA; L-threo-3-Methylaspartate; L-Malyl-CoA; Iminoaspartate; L-erythro-3-Methylmalyl-CoA; 2-Methylfumaryl-CoA; N-Formylderivatives; (2S)-Ethylmalonyl-CoA; (2S)-Methylsuccinyl-CoA; D-erythro-3-Hydroxyaspartate; (2R)-Ethylmalonyl-CoA; D-Ribulose 1-phosphate

The pathway described above: Glyoxylate and dicarboxylate metabolism - Macaca thibetana thibetana (Pere David's macaque)
KEGG pathway mthb00630
Class: Metabolism > Carbohydrate metabolism

## Modules complete in this genome
Propanoyl-CoA metabolism, propanoyl-CoA => succinyl-CoA (M00741)
Glycine cleavage system (M00621)

## Related pathways
Glycolysis / Gluconeogenesis; Citrate cycle (TCA cycle); Pentose phosphate pathway; Ascorbate and aldarate metabolism; Fatty acid degradation; Purine metabolism; Alanine, aspartate and glutamate metabolism; Glycine, serine and threonine metabolism; Cysteine and methionine metabolism; Pyruvate metabolism; Vitamin B6 metabolism; Nitrogen metabolism
